# Riboflavin metabolism - Azospirillum thermophilum
KEGG pathway azz00740
Organism: Azospirillum thermophilum (Prokaryotes > Bacteria > Alphaproteobacteria > Azospirillum)
Projected from a reference pathway through KEGG orthologs, so not all of it need apply to this organism.
Class: Metabolism > Metabolism of cofactors and vitamins

Riboflavin biosynthesis, plants and bacteria, GTP => riboflavin/FMN/FAD (module M00125, partly present):
1) GTP => 2,5-Diamino-6-(5-phospho-D-ribosylamino)pyrimidin-4(3H)-one. GTP + 4 H2O <=> Formate + 2,5-Diamino-6-(5-phospho-D-ribosylamino)pyrimidin-4(3H)-one + 2 Orthophosphate (R00425, EC 3.5.4.25). Catalysed by GTP cyclohydrolase II: ribA (DEW08_07195); 3,4-dihydroxy 2-butanone 4-phosphate synthase / GTP cyclohydrolase II: ribB (DEW08_12015).
2) 2,5-Diamino-6-(5-phospho-D-ribosylamino)pyrimidin-4(3H)-one => 5-Amino-6-(5'-phosphoribosylamino)uracil. 2,5-Diamino-6-(5-phospho-D-ribosylamino)pyrimidin-4(3H)-one + H2O <=> 5-Amino-6-(5'-phosphoribosylamino)uracil + Ammonia (R03459, EC 3.5.4.26). Catalysed by diaminohydroxyphosphoribosylaminopyrimidine deaminase / 5-amino-6-(5-phosphoribosylamino)uracil reductase: ribD (DEW08_24255).
3) 5-Amino-6-(5'-phosphoribosylamino)uracil => 5-Amino-6-(5'-phospho-D-ribitylamino)uracil. 5-Amino-6-(5'-phospho-D-ribitylamino)uracil + NADP+ <=> 5-Amino-6-(5'-phosphoribosylamino)uracil + NADPH + H+ (R03458, EC 1.1.1.193). Catalysed by diaminohydroxyphosphoribosylaminopyrimidine deaminase / 5-amino-6-(5-phosphoribosylamino)uracil reductase: ribD.
4) 5-Amino-6-(5'-phospho-D-ribitylamino)uracil => 5-Amino-6-(1-D-ribitylamino)uracil. Reaction R07280. No gene is listed for this step.
5) New starting compound: D-Ribulose 5-phosphate => L-3,4-Dihydroxybutan-2-one 4-phosphate. D-Ribulose 5-phosphate <=> L-3,4-Dihydroxybutan-2-one 4-phosphate + Formate (R07281, EC 4.1.99.12). Catalysed by 3,4-dihydroxy 2-butanone 4-phosphate synthase: ribB (DEW08_10830); 3,4-dihydroxy 2-butanone 4-phosphate synthase / GTP cyclohydrolase II: ribB.
6) 5-Amino-6-(1-D-ribitylamino)uracil + L-3,4-Dihydroxybutan-2-one 4-phosphate => 6,7-Dimethyl-8-(D-ribityl)lumazine. 5-Amino-6-(1-D-ribitylamino)uracil + L-3,4-Dihydroxybutan-2-one 4-phosphate <=> 6,7-Dimethyl-8-(D-ribityl)lumazine + 2 H2O + Orthophosphate (R04457, EC 2.5.1.78). Catalysed by 6,7-dimethyl-8-ribityllumazine synthase: DEW08_12020, DEW08_20430.
7) 6,7-Dimethyl-8-(D-ribityl)lumazine => Riboflavin. 2 6,7-Dimethyl-8-(D-ribityl)lumazine <=> Riboflavin + 5-Amino-6-(1-D-ribitylamino)uracil (R00066, EC 2.5.1.9). Catalysed by riboflavin synthase: DEW08_12010.
8) Riboflavin => FMN. ATP + Riboflavin <=> ADP + FMN (R00549, EC 2.7.1.26). Catalysed by riboflavin kinase / FMN adenylyltransferase: DEW08_09535.
9) FMN => FAD. ATP + FMN <=> Diphosphate + FAD (R00161, EC 2.7.7.2). Catalysed by riboflavin kinase / FMN adenylyltransferase: DEW08_09535.

Further reactions:
* FMN => Riboflavin. FMN + H2O <=> Riboflavin + Orthophosphate (R00548, EC 3.1.3.2). Catalysed by 4-phytase / acid phosphatase: DEW08_01260.
* Reduced FMN => Dimethylbenzimidazole. Reduced FMN + Oxygen <=> Dimethylbenzimidazole + D-Erythrose 4-phosphate + H2O (R09083, EC 1.13.11.79). Catalysed by 5,6-dimethylbenzimidazole synthase: bluB (DEW08_00500).
* Dimethylallyl phosphate + Reduced FMN => Prenylated FMNH2. Dimethylallyl phosphate + Reduced FMN <=> Prenylated FMNH2 + Orthophosphate (R11225, EC 2.5.1.129). Catalysed by flavin prenyltransferase: DEW08_13485.
* Dimethylallyl diphosphate => Dimethylallyl phosphate. Dimethylallyl diphosphate + H2O <=> Dimethylallyl phosphate + Orthophosphate (R12896, EC 3.6.1.-). Catalysed by ADP-ribose diphosphatase: nudF (DEW08_12945), DEW08_13840, DEW08_17410, DEW08_29860.
